Organism: Ruficoccus amylovorans. Proteins placed by automatic annotation (unreviewed entries).

Sub-pathway: phenylpyruvate from prephenate
Step 1 of 1: prephenate dehydratase (EC 4.2.1.51); chorismate mutase (EC 5.4.99.5). Genes: pheA (H5P28_07455, A0A842HEU6)
  prephenate + H(+) = 3-phenylpyruvate + CO2 + H2O [RHEA:21648]
  chorismate = prephenate [RHEA:13897]

Pathway: L-phenylalanine biosynthesis (amino-acid biosynthesis) in Ruficoccus amylovorans.
